Organism: Pollutimonas thiosulfatoxidans. Proteins placed by automatic annotation (unreviewed entries).

Sub-pathway: GMP from XMP (L-Gln route)
Step 1 of 1: GMP synthase (glutamine-hydrolyzing) (EC 6.3.5.2). Genes: guaA (CKA81_04360, A0A410GA25)
  XMP + L-glutamine + ATP + H2O = GMP + L-glutamate + AMP + diphosphate + 2 H(+) [RHEA:11680]

Pathway: GMP biosynthesis (purine metabolism) in Pollutimonas thiosulfatoxidans.
